Organism: Mesorhizobium loti. Proteins placed by automatic annotation (unreviewed entries).

Member: molybdopterin synthase (EC 2.8.1.12). Genes: C8D77_102787 (A0A8E2WHM3)
  2 [molybdopterin-synthase sulfur-carrier protein]-C-terminal-Gly-aminoethanethioate + cyclic pyranopterin phosphate + H2O = molybdopterin + 2 [molybdopterin-synthase sulfur-carrier protein]-C-terminal Gly-Gly + 2 H(+) [RHEA:26333]
Member: molybdopterin molybdotransferase (EC 2.10.1.1). Genes: AU467_06555 (A0A101KPT0), C8D77_10825 (A0A8E3B381)
  adenylyl-molybdopterin + molybdate = Mo-molybdopterin + AMP + H(+) [RHEA:35047]
Member: GTP 3',8-cyclase (EC 4.1.99.22). Genes: moaA (AU467_06305, A0A101KPL8), moaA (C8D77_11450, A0A8E2W794)
  GTP + AH2 + S-adenosyl-L-methionine = (8S)-3',8-cyclo-7,8-dihydroguanosine 5'-triphosphate + 5'-deoxyadenosine + L-methionine + A + H(+) [RHEA:49576]
Member: cyclic pyranopterin monophosphate synthase (EC 4.6.1.17). Genes: moaC (AU467_06550, A0A117N2J8), moaC (C8D77_10824, A0A8E2W948)
  (8S)-3',8-cyclo-7,8-dihydroguanosine 5'-triphosphate = cyclic pyranopterin phosphate + diphosphate [RHEA:49580]
Other members. Genes: AU467_20660 (A0A124GGF1), C8D77_102397 (A0A8E2WE78)

Pathway: molybdopterin biosynthesis (cofactor biosynthesis) in Mesorhizobium loti.
